Organism: Hyphomonas beringensis. Proteins placed by automatic annotation (unreviewed entries).

Member: preQ1 synthase (EC 1.7.1.13). Genes: queF (HY29_05815, A0A062TTL9)
  7-aminomethyl-7-carbaguanine + 2 NADP(+) = 7-cyano-7-carbaguanine + 2 NADPH + 3 H(+) [RHEA:13409]
Member: tRNA-guanosine(34) preQ1 transglycosylase (EC 2.4.2.29). Genes: tgt (HY29_00760, A0A062UG46)
  7-aminomethyl-7-carbaguanine + guanosine(34) in tRNA = 7-aminomethyl-7-carbaguanosine(34) in tRNA + guanine [RHEA:24104]
Member: S-adenosylmethionine:tRNA ribosyltransferase-isomerase (EC 2.4.99.17). Genes: queA (HY29_02305, A0A062UBF8)
  7-aminomethyl-7-carbaguanosine(34) in tRNA + S-adenosyl-L-methionine = epoxyqueuosine(34) in tRNA + adenine + L-methionine + 2 H(+) [RHEA:32155]
Member: epoxyqueuosine reductase (EC 1.17.99.6). Genes: queG (HY29_09005, A0A062U7T0)
  epoxyqueuosine(34) in tRNA + AH2 = queuosine(34) in tRNA + A + H2O [RHEA:32159]

Pathway: tRNA-queuosine biosynthesis (trna modification) in Hyphomonas beringensis.
